Clusters of the STRING functional association network
Organism: Sorghum bicolor

TIM23 mitochondrial import inner membrane translocase complex: A0A1B6P9I9, A0A1B6PH89, A0A1B6PP13, A0A1B6QMJ4, A0A1Z5RNN9, C5WQV6_SORBI, C5WVC3_SORBI, C5WWK5_SORBI, C5WWK6_SORBI, C5WXE8_SORBI, C5WYD8_SORBI, C5WZ38_SORBI, C5X123_SORBI, C5X6E8_SORBI, C5X8B2_SORBI, C5XAR9_SORBI, C5XDW4_SORBI, C5XFL7_SORBI, C5XIM0_SORBI, C5XK50_SORBI, C5XKU6_SORBI, C5XP90_SORBI, C5Y1A8_SORBI, C5Y8N1_SORBI, C5Y944_SORBI, C5YCC7_SORBI, C5YE22_SORBI, C5YHV9_SORBI, C5YKM4_SORBI, C5Z0U4_SORBI
TIM23 mitochondrial import inner membrane translocase complex: A0A1B6P9I9, A0A1B6QMJ4, C5WQV6_SORBI, C5WVC3_SORBI, C5WWK5_SORBI, C5WWK6_SORBI, C5WXE8_SORBI, C5WYD8_SORBI, C5WZ38_SORBI, C5X123_SORBI, C5X6E8_SORBI, C5XAR9_SORBI, C5XDW4_SORBI, C5XFL7_SORBI, C5XIM0_SORBI, C5XK50_SORBI, C5XKU6_SORBI, C5XP90_SORBI, C5Y1A8_SORBI, C5Y944_SORBI, C5YCC7_SORBI, C5YE22_SORBI, C5YHV9_SORBI, C5YKM4_SORBI, C5Z0U4_SORBI
TIM23 mitochondrial import inner membrane translocase complex: A0A1B6P9I9, C5WQV6_SORBI, C5WVC3_SORBI, C5WWK5_SORBI, C5WWK6_SORBI, C5WYD8_SORBI, C5WZ38_SORBI, C5X123_SORBI, C5X6E8_SORBI, C5XAR9_SORBI, C5XDW4_SORBI, C5XFL7_SORBI, C5XIM0_SORBI, C5XK50_SORBI, C5XKU6_SORBI, C5Y1A8_SORBI, C5YCC7_SORBI, C5YE22_SORBI, C5YKM4_SORBI, C5Z0U4_SORBI
TIM23 mitochondrial import inner membrane translocase complex: A0A1B6P9I9, C5WQV6_SORBI, C5WWK5_SORBI, C5WYD8_SORBI, C5X123_SORBI, C5X6E8_SORBI, C5XAR9_SORBI, C5XDW4_SORBI, C5XK50_SORBI, C5XKU6_SORBI, C5Y1A8_SORBI, C5YE22_SORBI, C5Z0U4_SORBI
TIM23 mitochondrial import inner membrane translocase complex: C5WQV6_SORBI, C5WYD8_SORBI, C5X6E8_SORBI, C5XDW4_SORBI, C5XK50_SORBI, C5Y1A8_SORBI, C5Z0U4_SORBI
Tim10-like: A0A1W0W304, A0A1W0W5S4, A0A1Z5R6K5, A0A1Z5R6V1, C5WNG9_SORBI, C5WUX5_SORBI, C5X125_SORBI, C5X859_SORBI, C5Y0X6_SORBI, C5YHQ3_SORBI, C5YQN7_SORBI, C5YYI2_SORBI
Tim10-like: A0A1W0W304, C5WNG9_SORBI, C5WUX5_SORBI, C5X125_SORBI, C5Y0X6_SORBI, C5YHQ3_SORBI, C5YYI2_SORBI
Outer mitochondrial membrane protein complex, and Porin, eukaryotic type: A0A1B6PBC5, A0A1B6PGB0, A0A1B6Q2V1, A0A1B6QH82, A0A1B6QHJ3, A0A1W0VRL0, A0A1Z5R4G0, A0A1Z5RHE6, C5WQB1_SORBI, C5WQB2_SORBI, C5WT38_SORBI, C5WTT2_SORBI, C5WYZ2_SORBI, C5X1R7_SORBI, C5XAN7_SORBI, C5XDI4_SORBI, C5XIA4_SORBI, C5XNY7_SORBI, C5XPG8_SORBI, C5XSW1_SORBI, C5Y2Z5_SORBI, C5YFP5_SORBI, C5YI00_SORBI, C5YMQ1_SORBI, C5YQ21_SORBI, C5YR60_SORBI, C5YUI7_SORBI, C5YXI1_SORBI, C5YZE7_SORBI, C5Z0R7_SORBI, C5Z6F8_SORBI
Outer mitochondrial membrane protein complex, and Porin, eukaryotic type: A0A1B6PBC5, A0A1B6PGB0, A0A1B6Q2V1, A0A1B6QH82, A0A1B6QHJ3, A0A1W0VRL0, A0A1Z5R4G0, A0A1Z5RHE6, C5WT38_SORBI, C5WTT2_SORBI, C5WYZ2_SORBI, C5X1R7_SORBI, C5XAN7_SORBI, C5XIA4_SORBI, C5XNY7_SORBI, C5XPG8_SORBI, C5XSW1_SORBI, C5Y2Z5_SORBI, C5YMQ1_SORBI, C5YQ21_SORBI, C5YR60_SORBI, C5YUI7_SORBI, C5YXI1_SORBI, C5YZE7_SORBI, C5Z0R7_SORBI, C5Z6F8_SORBI
Outer mitochondrial membrane protein complex, and Porin, eukaryotic type: A0A1B6PBC5, A0A1B6Q2V1, A0A1B6QH82, A0A1B6QHJ3, A0A1W0VRL0, A0A1Z5R4G0, A0A1Z5RHE6, C5WT38_SORBI, C5WTT2_SORBI, C5X1R7_SORBI, C5XAN7_SORBI, C5XNY7_SORBI, C5XPG8_SORBI, C5Y2Z5_SORBI, C5YMQ1_SORBI, C5YQ21_SORBI, C5YR60_SORBI, C5YUI7_SORBI, C5YXI1_SORBI, C5YZE7_SORBI, C5Z0R7_SORBI
Outer mitochondrial membrane protein complex: A0A1B6PBC5, A0A1B6Q2V1, A0A1B6QHJ3, A0A1W0VRL0, A0A1Z5R4G0, A0A1Z5RHE6, C5WT38_SORBI, C5X1R7_SORBI, C5XNY7_SORBI, C5Y2Z5_SORBI, C5YMQ1_SORBI, C5YQ21_SORBI, C5YR60_SORBI, C5YZE7_SORBI, C5Z0R7_SORBI
Outer mitochondrial membrane protein complex: A0A1B6Q2V1, A0A1B6QHJ3, A0A1W0VRL0, A0A1Z5RHE6, C5X1R7_SORBI, C5XNY7_SORBI, C5Y2Z5_SORBI, C5YMQ1_SORBI, C5YQ21_SORBI, C5YZE7_SORBI
Outer mitochondrial membrane protein complex: A0A1B6Q2V1, A0A1W0VRL0, A0A1Z5RHE6, C5XNY7_SORBI, C5Y2Z5_SORBI
Outer mitochondrial membrane protein complex: A0A1B6QHJ3, C5X1R7_SORBI, C5YMQ1_SORBI, C5YQ21_SORBI, C5YZE7_SORBI
Mitochondrial import inner membrane translocase subunit TIM22: C5WUQ4_SORBI, C5X018_SORBI, C5XTC2_SORBI, C5YDW4_SORBI, C5YFR1_SORBI, C5YP69_SORBI
Mixed, incl. CHCH domain, and Respiratory chain complex IV assembly: A0A1B6PNX8, A0A1B6QQ91, A0A1W0VUZ9, A0A1Z5R7J0, A0A1Z5RR07, C5WMZ8_SORBI, C5WPK5_SORBI, C5WQT5_SORBI, C5WTU5_SORBI, C5WUM5_SORBI, C5WZZ7_SORBI, C5X5H4_SORBI, C5XBB6_SORBI, C5XVE3_SORBI, C5YJB1_SORBI, C5YVG4_SORBI
Cytochrome c oxidase copper chaperone, and Respiratory chain complex IV assembly: A0A1B6PNX8, A0A1Z5RR07, C5WQT5_SORBI, C5X5H4_SORBI, C5YVG4_SORBI
Mixed, incl. Copper chaperone SCO1/SenC, and Regulation of proton transport: A0A1B6QQ91, C5WMZ8_SORBI, C5WTU5_SORBI, C5XBB6_SORBI, C5YJB1_SORBI
Mitochondrial calcium ion transport, and AAA-type ATPase, N-terminal domain: A0A194YKU6, A0A194YLQ3, A0A1B6PAC3, A0A1B6PAX4, A0A1B6PCX4, A0A1B6PEM1, A0A1B6PHN3, A0A1B6PLF6, A0A1B6PLW0, A0A1B6Q1A4, A0A1B6QEJ6, A0A1B6QEM1, A0A1W0VV03, A0A1W0W039, A0A1W0W063, A0A1W0W7U1, A0A1Z5R693, A0A1Z5RNW9, A0A1Z5S6Y2, C5WRT2_SORBI, C5WT18_SORBI, C5WUM0_SORBI, C5WWF7_SORBI, C5WX16_SORBI, C5WYR8_SORBI, C5X0M8_SORBI, C5X111_SORBI, C5X2X2_SORBI, C5XA20_SORBI, C5XA25_SORBI, C5XA26_SORBI, C5XAN5_SORBI, C5XCB9_SORBI, C5XCI5_SORBI, C5XDT4_SORBI, C5XF39_SORBI, C5XJE1_SORBI, C5XKA2_SORBI, C5XNS5_SORBI, C5XPG9_SORBI, C5XPQ2_SORBI, C5XQB0_SORBI, C5XS32_SORBI, C5XVS3_SORBI, C5XXL9_SORBI, C5Y9W6_SORBI, C5YE36_SORBI, C5YHB6_SORBI, C5YT31_SORBI, C5YWX5_SORBI, C5YWX6_SORBI, C5YWX7_SORBI, C5YX11_SORBI, C5YZ91_SORBI, C5Z1S7_SORBI, C5Z3F5_SORBI, C5Z7C9_SORBI
Mitochondrial calcium ion transport, and AAA-type ATPase, N-terminal domain: A0A194YKU6, A0A1B6PAC3, A0A1B6PAX4, A0A1B6PCX4, A0A1B6PEM1, A0A1B6PHN3, A0A1B6PLF6, A0A1B6PLW0, A0A1B6QEM1, A0A1W0VV03, A0A1W0W039, A0A1W0W063, A0A1Z5RNW9, A0A1Z5S6Y2, C5WRT2_SORBI, C5WT18_SORBI, C5WUM0_SORBI, C5WWF7_SORBI, C5WYR8_SORBI, C5X2X2_SORBI, C5XA25_SORBI, C5XA26_SORBI, C5XAN5_SORBI, C5XCB9_SORBI, C5XCI5_SORBI, C5XDT4_SORBI, C5XJE1_SORBI, C5XNS5_SORBI, C5XPG9_SORBI, C5XPQ2_SORBI, C5XS32_SORBI, C5XVS3_SORBI, C5XXL9_SORBI, C5Y9W6_SORBI, C5YHB6_SORBI, C5YWX5_SORBI, C5YWX6_SORBI, C5YX11_SORBI, C5YZ91_SORBI, C5Z1S7_SORBI, C5Z3F5_SORBI, C5Z7C9_SORBI
Mitochondrial calcium ion transport, and AAA-type ATPase, N-terminal domain: A0A194YKU6, A0A1B6PAC3, A0A1B6PAX4, A0A1B6PCX4, A0A1B6PLF6, A0A1B6PLW0, A0A1W0VV03, A0A1W0W063, A0A1Z5RNW9, A0A1Z5S6Y2, C5WRT2_SORBI, C5WT18_SORBI, C5WUM0_SORBI, C5WWF7_SORBI, C5X2X2_SORBI, C5XA25_SORBI, C5XA26_SORBI, C5XAN5_SORBI, C5XCB9_SORBI, C5XCI5_SORBI, C5XDT4_SORBI, C5XJE1_SORBI, C5XNS5_SORBI, C5XPG9_SORBI, C5XPQ2_SORBI, C5XS32_SORBI, C5XVS3_SORBI, C5XXL9_SORBI, C5Y9W6_SORBI, C5YHB6_SORBI, C5YWX5_SORBI, C5YWX6_SORBI, C5YX11_SORBI, C5YZ91_SORBI, C5Z1S7_SORBI, C5Z3F5_SORBI, C5Z7C9_SORBI
Mitochondrial calcium ion transport, and Multivesicular body assembly: A0A194YKU6, A0A1B6PAC3, A0A1B6PAX4, A0A1B6PCX4, A0A1B6PLF6, A0A1B6PLW0, A0A1W0VV03, A0A1W0W063, A0A1Z5RNW9, A0A1Z5S6Y2, C5WRT2_SORBI, C5WT18_SORBI, C5WWF7_SORBI, C5X2X2_SORBI, C5XA26_SORBI, C5XAN5_SORBI, C5XCB9_SORBI, C5XDT4_SORBI, C5XJE1_SORBI, C5XNS5_SORBI, C5XPG9_SORBI, C5XPQ2_SORBI, C5XS32_SORBI, C5XVS3_SORBI, C5XXL9_SORBI, C5Y9W6_SORBI, C5YHB6_SORBI, C5YWX6_SORBI, C5YX11_SORBI, C5YZ91_SORBI, C5Z1S7_SORBI, C5Z7C9_SORBI
Mitochondrial calcium ion transport: A0A194YKU6, A0A1B6PAC3, A0A1Z5RNW9, A0A1Z5S6Y2, C5WT18_SORBI, C5X2X2_SORBI, C5XAN5_SORBI, C5XJE1_SORBI, C5XNS5_SORBI, C5XPQ2_SORBI, C5XS32_SORBI, C5XVS3_SORBI, C5Y9W6_SORBI, C5YHB6_SORBI, C5YWX6_SORBI, C5YX11_SORBI, C5YZ91_SORBI, C5Z7C9_SORBI
Prohibitin homologues, and Peptidase M41: A0A1B6PAC3, A0A1Z5RNW9, C5WT18_SORBI, C5X2X2_SORBI, C5XNS5_SORBI, C5XPQ2_SORBI, C5XS32_SORBI, C5XVS3_SORBI, C5Y9W6_SORBI, C5YHB6_SORBI, C5YX11_SORBI, C5YZ91_SORBI
Prohibitin, and FtsH Extracellular: C5WT18_SORBI, C5X2X2_SORBI, C5XPQ2_SORBI, C5XS32_SORBI, C5XVS3_SORBI, C5Y9W6_SORBI, C5YZ91_SORBI
Uniplex complex: A0A1B6PAX4, A0A1B6PLW0, A0A1W0W063, C5WRT2_SORBI, C5WWF7_SORBI, C5XXL9_SORBI
AAA-type ATPase, N-terminal domain, and FHA domain: A0A194YLQ3, A0A1B6Q1A4, A0A1B6QEJ6, A0A1W0W7U1, A0A1Z5R693, C5X0M8_SORBI, C5XA20_SORBI, C5XF39_SORBI, C5XKA2_SORBI, C5YT31_SORBI, C5YWX7_SORBI
AAA-type ATPase, N-terminal domain, and Class I peroxisomal membrane protein import: A0A194YLQ3, C5X0M8_SORBI, C5XA20_SORBI, C5XF39_SORBI, C5YWX7_SORBI
Mixed, incl. Ubiquitin specific protease, conserved site, and Ribosomal protein L18: A0A194YLB8, A0A194YP97, A0A194YS13, A0A1B6PJ10, A0A1B6PJI7, A0A1B6PRR0, A0A1B6Q6N3, A0A1B6Q946, A0A1W0VXN6, A0A1W0W265, A0A1Z5R7F0, A0A1Z5RMF2, rpl33, rpl32, C5WND1_SORBI, C5WT08_SORBI, C5WU27_SORBI, C5X861_SORBI, C5XC02_SORBI, C5XFH5_SORBI, C5XFX1_SORBI, C5XGP6_SORBI, C5XHB3_SORBI, C5Y4X8_SORBI, C5Y9V5_SORBI, C5YMI4_SORBI, C5Z6S1_SORBI
Mixed, incl. Ribosomal protein L18, and 50S ribosomal protein 5, chloroplastic: A0A194YP97, A0A194YS13, A0A1B6PJ10, A0A1B6Q6N3, A0A1W0VXN6, A0A1Z5R7F0, A0A1Z5RMF2, rpl33, rpl32, C5WND1_SORBI, C5WT08_SORBI, C5WU27_SORBI, C5X861_SORBI, C5XFH5_SORBI, C5XFX1_SORBI, C5XGP6_SORBI, C5XHB3_SORBI, C5Y9V5_SORBI, C5YMI4_SORBI, C5Z6S1_SORBI
Mixed, incl. 50S ribosomal protein 5, chloroplastic, and Ribosomal protein S21 superfamily: A0A194YP97, A0A1B6Q6N3, A0A1W0VXN6, A0A1Z5RMF2, rpl33, rpl32, C5WT08_SORBI, C5X861_SORBI, C5XFH5_SORBI, C5XFX1_SORBI, C5XGP6_SORBI, C5XHB3_SORBI, C5Y9V5_SORBI, C5YMI4_SORBI, C5Z6S1_SORBI
Mixed, incl. 50S ribosomal protein 5, chloroplastic, and Ribosomal protein L35: A0A1B6Q6N3, A0A1Z5RMF2, rpl33, rpl32, C5X861_SORBI, C5XFH5_SORBI, C5XFX1_SORBI, C5XHB3_SORBI, C5Y9V5_SORBI, C5Z6S1_SORBI
Mixed, incl. Ribosomal protein L35, and Ribosomal protein L34: A0A1B6Q6N3, rpl33, rpl32, C5XHB3_SORBI, C5Z6S1_SORBI
Mixed, incl. 30S ribosomal protein, and 50S ribosomal protein 5, chloroplastic: A0A1Z5RMF2, C5X861_SORBI, C5XFH5_SORBI, C5XFX1_SORBI, C5Y9V5_SORBI
Proteasome complex: A0A194YGP1, A0A194YST1, A0A1B6P7K8, A0A1B6P7N9, A0A1B6PKK4, A0A1B6PLN8, A0A1B6PN20, A0A1B6QFH5, A0A1B6QJ31, A0A1B6QLN2, A0A1B6QPQ3, A0A1W0VRK7, A0A1W0VVK5, A0A1W0W5X7, A0A1Z5R7C4, A0A1Z5RD40, A0A1Z5RER9, A0A1Z5RNH6, A0A1Z5SBB8, C5WNX2_SORBI, C5WP38_SORBI, C5WR06_SORBI, C5WR90_SORBI, C5WSV1_SORBI, C5WVT0_SORBI, C5WXR7_SORBI, C5X1Y0_SORBI, C5X3Y6_SORBI, C5X5E3_SORBI, C5X6E9_SORBI, C5X6V1_SORBI, C5XFY9_SORBI, C5XGK3_SORBI, C5XN14_SORBI, C5XN40_SORBI, C5XTQ4_SORBI, C5XTW7_SORBI, C5XUM4_SORBI, C5XWM5_SORBI, C5XWW6_SORBI, C5XXK3_SORBI, C5XXY0_SORBI, C5XY69_SORBI, Rca2, C5Y6F3_SORBI, C5Y9M7_SORBI, C5YH21_SORBI, C5YH32_SORBI, C5YH49_SORBI, C5YI35_SORBI, C5YIK8_SORBI, C5YIY1_SORBI, C5YRI0_SORBI, C5YX27_SORBI, C5Z3R9_SORBI, C5Z4C7_SORBI, C5Z5B4_SORBI, C5Z5K6_SORBI, C5Z5Q3_SORBI, C5Z6N6_SORBI
Proteasome: A0A194YGP1, A0A194YST1, A0A1B6P7K8, A0A1B6PKK4, A0A1B6PLN8, A0A1B6PN20, A0A1B6QFH5, A0A1B6QLN2, A0A1B6QPQ3, A0A1W0VRK7, A0A1W0W5X7, A0A1Z5RD40, A0A1Z5RER9, A0A1Z5RNH6, A0A1Z5SBB8, C5WNX2_SORBI, C5WP38_SORBI, C5WR06_SORBI, C5WR90_SORBI, C5WSV1_SORBI, C5WVT0_SORBI, C5WXR7_SORBI, C5X1Y0_SORBI, C5X3Y6_SORBI, C5X5E3_SORBI, C5X6E9_SORBI, C5X6V1_SORBI, C5XFY9_SORBI, C5XGK3_SORBI, C5XN14_SORBI, C5XN40_SORBI, C5XTQ4_SORBI, C5XTW7_SORBI, C5XUM4_SORBI, C5XWM5_SORBI, C5XWW6_SORBI, C5XXK3_SORBI, C5XXY0_SORBI, C5XY69_SORBI, C5Y6F3_SORBI, C5Y9M7_SORBI, C5YH21_SORBI, C5YH32_SORBI, C5YH49_SORBI, C5YI35_SORBI, C5YIK8_SORBI, C5YIY1_SORBI, C5YRI0_SORBI, C5YX27_SORBI, C5Z3R9_SORBI, C5Z4C7_SORBI, C5Z5B4_SORBI, C5Z5K6_SORBI, C5Z5Q3_SORBI, C5Z6N6_SORBI
Proteasome: A0A194YGP1, A0A194YST1, A0A1B6PLN8, A0A1B6PN20, A0A1B6QFH5, A0A1B6QLN2, A0A1B6QPQ3, A0A1W0VRK7, A0A1W0W5X7, A0A1Z5RD40, A0A1Z5RER9, A0A1Z5RNH6, A0A1Z5SBB8, C5WNX2_SORBI, C5WP38_SORBI, C5WR06_SORBI, C5WR90_SORBI, C5WSV1_SORBI, C5WVT0_SORBI, C5WXR7_SORBI, C5X1Y0_SORBI, C5X3Y6_SORBI, C5X5E3_SORBI, C5X6E9_SORBI, C5X6V1_SORBI, C5XFY9_SORBI, C5XGK3_SORBI, C5XN40_SORBI, C5XTQ4_SORBI, C5XTW7_SORBI, C5XUM4_SORBI, C5XWM5_SORBI, C5XWW6_SORBI, C5XXY0_SORBI, C5XY69_SORBI, C5Y6F3_SORBI, C5Y9M7_SORBI, C5YH21_SORBI, C5YH32_SORBI, C5YH49_SORBI, C5YI35_SORBI, C5YIK8_SORBI, C5YIY1_SORBI, C5YRI0_SORBI, C5YX27_SORBI, C5Z3R9_SORBI, C5Z4C7_SORBI, C5Z5B4_SORBI, C5Z5K6_SORBI, C5Z6N6_SORBI
Proteasome accessory complex: A0A194YST1, A0A1B6PLN8, A0A1B6PN20, A0A1B6QLN2, A0A1B6QPQ3, A0A1Z5RD40, A0A1Z5RER9, A0A1Z5RNH6, C5WP38_SORBI, C5WR06_SORBI, C5WR90_SORBI, C5X6E9_SORBI, C5XFY9_SORBI, C5XGK3_SORBI, C5XTQ4_SORBI, C5XUM4_SORBI, C5XWM5_SORBI, C5XXY0_SORBI, C5Y9M7_SORBI, C5YH21_SORBI, C5YIY1_SORBI, C5YRI0_SORBI, C5YX27_SORBI, C5Z5B4_SORBI, C5Z5K6_SORBI
Proteasome accessory complex: A0A194YST1, A0A1B6PLN8, A0A1B6QPQ3, A0A1Z5RER9, C5WP38_SORBI, C5X6E9_SORBI, C5XGK3_SORBI, C5XTQ4_SORBI, C5XUM4_SORBI, C5XXY0_SORBI, C5Y9M7_SORBI, C5YH21_SORBI, C5YIY1_SORBI, C5YRI0_SORBI, C5YX27_SORBI
Proteasome regulatory particle, base subcomplex, and Endopeptidase activator activity: A0A194YST1, A0A1B6QPQ3, C5WP38_SORBI, C5X6E9_SORBI, C5XTQ4_SORBI, C5XUM4_SORBI, C5XXY0_SORBI, C5Y9M7_SORBI, C5YH21_SORBI, C5YX27_SORBI
